# Chromatin organisation > post-translational histone modification > histone lysine methylation > JmjC group histone demethylase activities > histone demethylase (PKDM11)

Organism: Spirodela polyrhiza
Source: MapMan bin assignment (PLAZA 5.0)

Genes assigned to this bin (1):
- Spipo18G0021300

Identifier: 12.3.3.8.7
Parent bin: Chromatin organisation > post-translational histone modification > histone lysine methylation > JmjC group histone demethylase activities
